Organism: Mycolicibacterium doricum. Proteins placed by automatic annotation (unreviewed entries).

Sub-pathway: 2-oxobutanoate from L-threonine
Step 1 of 1: threonine ammonia-lyase (EC 4.3.1.19). Genes: ilvA (AWC01_02385, A0A1X1TK15)
  L-threonine = 2-oxobutanoate + NH4(+) [RHEA:22108]

Sub-pathway: L-isoleucine from 2-oxobutanoate
Step 1 of 4: acetolactate synthase (EC 2.2.1.6). Genes: AWC01_05875 (A0A1X1TFV4), AWC01_05880 (A0A1X1TFV9)
  2 pyruvate + H(+) = (2S)-2-acetolactate + CO2 [RHEA:25249]
Step 2 of 4: ketol-acid reductoisomerase (NADP(+)) (EC 1.1.1.86); ketol-acid reductoisomerase [NAD(P)(+)] (EC 1.1.1.383). Genes: ilvC (AWC01_05870, A0A1X1TFW0)
  (2R)-2,3-dihydroxy-3-methylbutanoate + NADP(+) = (2S)-2-acetolactate + NADPH + H(+) [RHEA:22068]
  (2R,3R)-2,3-dihydroxy-3-methylpentanoate + NADP(+) = (S)-2-ethyl-2-hydroxy-3-oxobutanoate + NADPH + H(+) [RHEA:13493]
Step 3 of 4: dihydroxy-acid dehydratase (EC 4.2.1.9). Genes: ilvD (AWC01_17570, A0A1X1SXN4)
  (2R,3R)-2,3-dihydroxy-3-methylpentanoate = (S)-3-methyl-2-oxopentanoate + H2O [RHEA:27694]
  (2R)-2,3-dihydroxy-3-methylbutanoate = 3-methyl-2-oxobutanoate + H2O [RHEA:24809]
Step 4 of 4: branched-chain-amino-acid transaminase (EC 2.6.1.42). Genes: AWC01_12030 (A0A1X1T6R8)
  L-leucine + 2-oxoglutarate = 4-methyl-2-oxopentanoate + L-glutamate [RHEA:18321]
  L-isoleucine + 2-oxoglutarate = (S)-3-methyl-2-oxopentanoate + L-glutamate [RHEA:24801]
  L-valine + 2-oxoglutarate = 3-methyl-2-oxobutanoate + L-glutamate [RHEA:24813]

Pathway: L-isoleucine biosynthesis (amino-acid biosynthesis) in Mycolicibacterium doricum.
